MapMan bin: RNA processing > RNA surveillance > exosome complex > associated co-factor activities > SUPERKILLER (SKI) regulation complex > associated EXO9 interaction GTPase (SKI7)
Species: Tarenaya hassleriana
Database: MapMan bin assignment (PLAZA 5.0)
Identifier: 16.4.1.2.6.4
Parent bin: RNA processing > RNA surveillance > exosome complex > associated co-factor activities > SUPERKILLER (SKI) regulation complex

Genes assigned to this bin (2):
- THA.LOC104803321
- THA.LOC104814967
